Chromatin organisation > post-translational histone modification > histone acetylation > NuA4 histone acetyltransferase complex > Piccolo module > methylation reader component ING1
Selaginella moellendorffii, MapMan bin assignment (PLAZA 5.0)

Identifier: 12.3.1.1.1.4
Parent bin: Chromatin organisation > post-translational histone modification > histone acetylation > NuA4 histone acetyltransferase complex > Piccolo module

Genes assigned to this bin (2):
- SMO116G0117
- SMO358G0727
